One subsystem of AGORA2 Gottschalkia acidurici 9a, a genome-scale metabolic model of Gottschalkia acidurici 9a, version 2.01: 3 reactions and 4 genes.
Reactions are grouped by the subsystem they have in other AGORA2 strains.

reaction | equation | compartment | EC | gene rule | PMID
D-Fructose 1-Phosphate D-Glyceraldehyde-3-Phosphate-Lyase | D-Fructose 1-phosphate <=> Dihydroxyacetone phosphate + D-Glyceraldehyde | cytoplasm | 4.1.2.13 | Gottschalkia_acidurici_9a__.RAST.CDS.183 | -
Phosphomannomutase | D-Mannose 1-phosphate <=> D-Mannose 6-phosphate | cytoplasm | 5.4.2.8 | Gottschalkia_acidurici_9a__.RAST.CDS.227 | -
Mannose-6-Phosphate Isomerase | D-Mannose 6-phosphate <=> D-Fructose 6-phosphate | cytoplasm | 5.3.1.8 | Gottschalkia_acidurici_9a__.RAST.CDS.1130 or Gottschalkia_acidurici_9a__.RAST.CDS.833 | -

Subsystem: Fructose and mannose metabolism